7-cyano-7-deazaguanine biosynthesis in Reichenbachiella faecimaris

Class: Purine metabolism. Proteins placed by automatic annotation (unreviewed entries).

Member: 6-carboxytetrahydropterin synthase (EC 4.1.2.50). Genes: SAMN04488029_0938 (A0A1W2G7D3), SAMN04488029_2269 (A0A1W2GE64)
  7,8-dihydroneopterin 3'-triphosphate + H2O = 6-carboxy-5,6,7,8-tetrahydropterin + triphosphate + acetaldehyde + 2 H(+) [RHEA:27966]
Member: 7-carboxy-7-deazaguanine synthase (EC 4.3.99.3). Genes: queE (SAMN04488029_3130, A0A1W2GJQ8)
  6-carboxy-5,6,7,8-tetrahydropterin + H(+) = 7-carboxy-7-carbaguanine + NH4(+) [RHEA:27974]
